Organism: Solanum tuberosum
Source: MapMan bin assignment (PLAZA 5.0)

Genes assigned to this bin (2):
- LOC102606058 (DNA (cytosine-5)-methyltransferase DRM1-like)
- LOC102598254 (DNA (cytosine-5)-methyltransferase DRM2-like)

MapMan bin: Chromatin organisation > DNA methylation > RNA-directed DNA methylation (RdDM) pathway > de novo DNA methylase (DRM)
Identifier: 12.5.1.11
Parent bin: Chromatin organisation > DNA methylation > RNA-directed DNA methylation (RdDM) pathway
